Autophagy - other - Bicyclus anynana (squinting bush brown)
KEGG pathway bany04136
Organism: Bicyclus anynana (squinting bush brown) (Eukaryotes > Animals > Insects > Lepidoptera)
Derived from the reference map by orthology, which does not show that the pathway is active here.
Class: Cellular Processes > Transport and catabolism

## Interactions and regulation (reference wiring, genes placed by orthology)
  raptor binds mTor/TOR1.
  mTor/TOR1 binds Lst8.
  The complex of raptor + mTor/TOR1 + Lst8 inhibits the complex of 112050435 [ATG13]/128198004 [ATG13] + Atg101 by phosphorylation.
  The complex of raptor + mTor/TOR1 + Lst8 activates Tap42.
  Tap42 activates mts.
  mts inhibits the complex of 112050435 [ATG13]/128198004 [ATG13] + Atg101 by dephosphorylation.
  112050435 [ATG13]/128198004 [ATG13] binds Atg101.
  Pi3K59F activates 1-Phosphatidyl-D-myo-inositol by phosphorylation.
  Atg10 activates Atg12.
  Atg5 binds Atg12.
  Atg16 binds the complex of Atg12 + Atg5.
  The complex of Atg16 + Atg12 + Atg5 indirectly activates Atg8.
  The complex of Atg16 + Atg12 + Atg5 activates 112052080 [ATG3]/128199881 [ATG3].
  112052080 [ATG3]/128199881 [ATG3] activates Atg8.
  Atg4b/Atg4a activates Atg8.
  Atg4b/Atg4a inhibits the complex of Atg8 + Phosphatidylethanolamine.
  Atg7 activates Atg12 and Atg8.

## Genes
  raptor (112051461): regulatory-associated protein of mTOR isoform X1 [K07204]
  mTor (112052294): serine/threonine-protein kinase mTOR [K07203; EC 2.7.11.1]
  TOR1 (112052296): serine/threonine-protein kinase Tor [K07203; EC 2.7.11.1]
  Lst8 (112048232): target of rapamycin complex subunit lst8 [K08266]
  112050435: autophagy-related protein 13 homolog [K08331]
  128198004: autophagy-related protein 13 homolog [K08331]
  Atg101 (112049247): autophagy-related protein 101 [K19730]
  Tap42 (112050957): immunoglobulin-binding protein 1 [K17606]
  mts (112044614): serine/threonine-protein phosphatase 2A catalytic subunit beta isoform [K04382; EC 3.1.3.16]
  Atg9 (112048324): autophagy-related protein 9A [K17907]
  112044365: autophagy-related protein 2 homolog [K17906]
  112043773: WD repeat domain phosphoinositide-interacting protein 2 isoform X1 [K17908]
  Atg6 (112058119): beclin-1-like protein [K08334]
  Pi3K59F (112049315): phosphatidylinositol 3-kinase catalytic subunit type 3 [K00914; EC 2.7.1.137]
  Vps15 (112049086): phosphoinositide 3-kinase regulatory subunit 4 [K08333; EC 2.7.11.1]
  Atg12 (112051203): autophagy protein 12-like [K08336]
  Atg5 (112055419): autophagy protein 5 [K08339]
  Atg16 (112043619): autophagy-related protein 16-1 isoform X1 [K17890]
  Atg7 (112052450): ubiquitin-like modifier-activating enzyme ATG7 [K08337]
  Atg10 (112047642): ubiquitin-like-conjugating enzyme ATG10 [K17888]
  112052080: ubiquitin-like-conjugating enzyme ATG3 [K08343]
  128199881: ubiquitin-like-conjugating enzyme ATG3 [K08343]
  Atg8 (112051652): gamma-aminobutyric acid receptor-associated protein [K08341]
  Atg4b (112044287): cysteine protease ATG4D [K08342; EC 3.4.22.-]
  Atg4a (112058307): cysteine protease ATG4B [K08342; EC 3.4.22.-]
